Other types of O-glycan biosynthesis - Rhodococcus ruber
KEGG pathway rrz00514
Organism: Rhodococcus ruber (Prokaryotes > Bacteria > Actinomycetota > Rhodococcus)
Genes are placed on KEGG's reference pathway by orthology. The organism may not use every step.
Class: Metabolism > Glycan biosynthesis and metabolism

Reactions:
Dolichyl phosphate D-mannose + [Protein]-L-serine <=> Dolichyl phosphate + G13027 (R07620, EC 2.4.1.109). Catalysed by dolichyl-phosphate-mannose-protein mannosyltransferase: CS378_22190.
